Gluconeogenesis in Microbotryum intermedium

Class: Carbohydrate biosynthesis. Proteins placed by automatic annotation (unreviewed entries).

Member: triose-phosphate isomerase (EC 5.3.1.1). Genes: BQ2448_5531 (A0A238F1J3)
  D-glyceraldehyde 3-phosphate = dihydroxyacetone phosphate [RHEA:18585]
Member: phosphoenolpyruvate carboxykinase (ATP) (EC 4.1.1.49). Genes: BQ2448_7836 (A0A238FNE3)
  oxaloacetate + ATP = phosphoenolpyruvate + ADP + CO2 [RHEA:18617]
Member: pyruvate carboxylase (EC 6.4.1.1). Genes: BQ2448_414 (A0A238F8E6)
  hydrogencarbonate + pyruvate + ATP = oxaloacetate + ADP + phosphate + H(+) [RHEA:20844]
